Organism: Paenibacillus yonginensis. Proteins placed by automatic annotation (unreviewed entries).

Member: beta-ketoacyl-[acyl-carrier-protein] synthase III (EC 2.3.1.180); branched-chain beta-ketoacyl-[acyl-carrier-protein] synthase (EC 2.3.1.300). Genes: fabH (AWM70_01710, A0A1B1MWB9), fabH (AWM70_04670, A0A1B1MXP6)
  malonyl-[ACP] + acetyl-CoA + H(+) = 3-oxobutanoyl-[ACP] + CO2 + CoA [RHEA:12080]
  2-methylpropanoyl-CoA + malonyl-[ACP] + H(+) = 4-methyl-3-oxopentanoyl-[ACP] + CO2 + CoA [RHEA:42268]
  3-methylbutanoyl-CoA + malonyl-[ACP] + H(+) = 5-methyl-3-oxohexanoyl-[ACP] + CO2 + CoA [RHEA:42272]
  (2S)-2-methylbutanoyl-CoA + malonyl-[ACP] + H(+) = (4S)-4-methyl-3-oxohexanoyl-[ACP] + CO2 + CoA [RHEA:42276]
Member: 3-oxoacyl-[acyl-carrier-protein] reductase (EC 1.1.1.100). Genes: AWM70_04680 (A0A1B1MXS2)
  a (3R)-hydroxyacyl-[ACP] + NADP(+) = a 3-oxoacyl-[ACP] + NADPH + H(+) [RHEA:17397]
Member: trans-2-enoyl-CoA reductase (NAD(+)) (EC 1.3.1.44). Genes: fabV (AWM70_01725, A0A1B1MWB0)
  a 2,3-saturated acyl-CoA + NAD(+) = a (2E)-enoyl-CoA + NADH + H(+) [RHEA:18177]
Member: beta-ketoacyl-[acyl-carrier-protein] synthase I (EC 2.3.1.41); beta-ketoacyl-[acyl-carrier-protein] synthase II (EC 2.3.1.179). Genes: AWM70_04690 (A0A1B1MXP5), AWM70_17800 (A0A1B1N475), AWM70_19875 (A0A1B1N571)
  a fatty acyl-[ACP] + malonyl-[ACP] + H(+) = a 3-oxoacyl-[ACP] + holo-[ACP] + CO2 [RHEA:22836]
  (9Z)-hexadecenoyl-[ACP] + malonyl-[ACP] + H(+) = 3-oxo-(11Z)-octadecenoyl-[ACP] + holo-[ACP] + CO2 [RHEA:55040]
Other members. Genes: acpP (AWM70_04685, A0A1B1MXQ1), AWM70_10260 (A0A1B1N0H6)

Pathway: fatty acid biosynthesis (lipid metabolism) in Paenibacillus yonginensis.
